EMBL GEMs Thermus thermophilus HB8: Methylglyoxal Metabolism
Organism: Thermus thermophilus HB8
4 reactions and 4 genes.
The model file names no subsystems; reactions are grouped by the subsystem or pathway that their identifiers have in BiGG, VMH, KEGG or MetaCyc, so a group may be only a fragment of its pathway.

reaction | equation | compartment | EC | gene rule | PMID
GLYOX: Hydroxyacylglutathione hydrolase | H2O + (R)-S-Lactoylglutathione → Reduced glutathione + H+ + D-Lactate | cytosol | 3.1.2.6 | YP_143271.1 or YP_144103.1 | -
LCARR: Lacaldehyde reductase (R-propane-1,2-diol forming) | H+ + D-Lactaldehyde + Nicotinamide adenine dinucleotide - reduced ⇌ (R)-Propane-1,2-diol + Nicotinamide adenine dinucleotide | cytosol | 1.1.1.77 | - | -
MGSA: Methylglyoxal synthase | Dihydroxyacetone phosphate → Methylglyoxal + Phosphate | cytosol | 4.2.3.3 | YP_145060.1 (can also be spontaneous) | -
ALR2: Aldose reductase (methylglyoxal) | H+ + Methylglyoxal + Nicotinamide adenine dinucleotide phosphate - reduced → Acetol + Nicotinamide adenine dinucleotide phosphate | cytosol | 1.1.1.- | YP_143293.1 | -

Genes: YP_143293.1, YP_143271.1, YP_144103.1, YP_145060.1